MapMan bin: Protein homeostasis > ubiquitin-proteasome system > ubiquitin-fold protein conjugation > UFM conjugation > UFM-ligase E3 protein
Species: Actinidia chinensis
Database: MapMan bin assignment (PLAZA 5.0)
Identifier: 19.2.2.6.4
Parent bin: Protein homeostasis > ubiquitin-proteasome system > ubiquitin-fold protein conjugation > UFM conjugation

Genes assigned to this bin (2):
- Actinidia07078
- Actinidia37259
